RNA biosynthesis > RNA polymerase II-dependent transcription > transcription co-activation > MEDIATOR complex > middle module > component MED21
Lactuca sativa, MapMan bin assignment (PLAZA 5.0)

Identifier: 15.3.4.4.2.5
Parent bin: RNA biosynthesis > RNA polymerase II-dependent transcription > transcription co-activation > MEDIATOR complex > middle module

Genes assigned to this bin (1):
- Lsat_1_v5_gn_1_128621
